# Spliceosome - Bos mutus (wild yak)
KEGG pathway bom03040
Organism: Bos mutus (wild yak) (Eukaryotes > Animals > Mammals > Artiodactyla)
Derived from the reference map by orthology, which does not show that the pathway is active here.
Class: Genetic Information Processing > Transcription

After transcription, eukaryotic mRNA precursors contain protein-coding exons and noncoding introns. In the following splicing, introns are excised and exons are joined by a macromolecular complex, the spliceosome. The standard spliceosome is made up of five small nuclear ribonucleoproteins (snRNPs), U1, U2, U4, U5, and U6 snRNPs, and several spliceosome-associated proteins (SAPs). Spliceosomes are not a simple stable complex, but a dynamic family of particles that assemble on the mRNA precursor and help fold it into a conformation that allows transesterification to proceed. Various spliceosome forms (e.g. A-, B- and C-complexes) have been identified.

Genes:
HSPA6 (102273821): heat shock 70 kDa protein 6 [K03283]
HSPA8 (102273898): heat shock cognate 71 kDa protein [K03283]
102278697: heat shock 70 kDa protein 1B [K03283]
102278977: heat shock 70 kDa protein 1B [K03283]
HSPA1L (102285944): heat shock 70 kDa protein 1-like isoform X2 [K03283]
SNW1 (102271488): SNW domain-containing protein 1 [K06063]
PPIE (102282302): peptidylprolyl isomerase E [K09564; EC 5.2.1.8]
PPIH (102281354): peptidylprolyl isomerase H [K09567; EC 5.2.1.8]
PRPF19 (102277510): pre-mRNA processing factor 19 [K10599; EC 2.3.2.27]
SNRPB (102269358): small nuclear ribonucleoprotein-associated proteins B and B' isoform X1 [K11086]
102279927: small nuclear ribonucleoprotein Sm D1-like [K11087]
SNRPD1 (102283875): small nuclear ribonucleoprotein Sm D1 isoform X1 [K11087]
SNRPD3 (102274497): small nuclear ribonucleoprotein Sm D3 [K11088]
SNRPA (102279622): U1 small nuclear ribonucleoprotein A [K11091]
SNRPA1 (102276708): U2 small nuclear ribonucleoprotein A' [K11092]
SNRNP70 (102277679): U1 small nuclear ribonucleoprotein 70kDa [K11093]
SNRPB2 (102265781): U2 small nuclear ribonucleoprotein B'' [K11094]
SNRPC (102273559): U1 small nuclear ribonucleoprotein C [K11095]
SNRPD2 (102282564): small nuclear ribonucleoprotein Sm D2 [K11096]
SNRPE (102272937): small nuclear ribonucleoprotein E isoform X1 [K11097]
106700548: small nuclear ribonucleoprotein E-like [K11097]
106700698: small nuclear ribonucleoprotein E-like [K11097]
106701676: small nuclear ribonucleoprotein E-like [K11097]
138984648: small nuclear ribonucleoprotein E-like [K11097]
SNRPF (102273911): small nuclear ribonucleoprotein F [K11098]
SNRPG (102279833): small nuclear ribonucleoprotein G [K11099]
SART1 (102274661): U4/U6.U5 tri-snRNP-associated protein 1 [K11984]
LSM3 (102276281): U6 snRNA-associated Sm-like protein LSm3 [K12622]
LSM4 (102273335): U6 snRNA-associated Sm-like protein LSm4 [K12623]
LSM5 (102264920): U6 snRNA-associated Sm-like protein LSm5 isoform X1 [K12624]
102270235: U6 snRNA-associated Sm-like protein LSm6 [K12625]
LSM6 (102280478): U6 snRNA-associated Sm-like protein LSm6 [K12625]
LSM7 (102279607): U6 snRNA-associated Sm-like protein LSm7 [K12626]
LSM8 (102265016): LSM8 homolog, U6 small nuclear RNA associated isoform X6 [K12627]
PRPF4 (102280037): U4/U6 small nuclear ribonucleoprotein PRP4 [K12662]
PPIL1 (102287099): peptidylprolyl isomerase like 1 [K12733; EC 5.2.1.8]
102267737: LOW QUALITY PROTEIN: heterogeneous nuclear ribonucleoprotein A1 [K12741]
HNRNPA1 (102270984): heterogeneous nuclear ribonucleoprotein A1 isoform X2 [K12741]
102272541: heterogeneous nuclear ribonucleoprotein A1 [K12741]
102276651: heterogeneous nuclear ribonucleoprotein A3-like isoform X1 [K12741]
102280569: heterogeneous nuclear ribonucleoprotein A1 [K12741]
102281991: heterogeneous nuclear ribonucleoprotein A1-like [K12741]
102283163: heterogeneous nuclear ribonucleoprotein A3-like [K12741]
HNRNPA3 (102284992): heterogeneous nuclear ribonucleoprotein A3 isoform X1 [K12741]
102287117: heterogeneous nuclear ribonucleoprotein A1-like [K12741]
106701625: heterogeneous nuclear ribonucleoprotein A1-like [K12741]
DDX46 (102287591): DEAD-box helicase 46 [K12811; EC 5.6.2.7]
DDX39B (102276014): DExD-box helicase 39B [K12812; EC 5.6.2.7]
DHX16 (102276515): DEAH-box helicase 16 [K12813; EC 5.6.2.6]
DHX38 (102279743): DEAH-box helicase 38 [K12815; EC 5.6.2.6]
CDC40 (102288252): pre-mRNA-processing factor 17 [K12816]
PRPF18 (102287708): pre-mRNA-splicing factor 18 [K12817]
DHX8 (102267187): DEAH-box helicase 8 [K12818; EC 5.6.2.6]
SLU7 (102282000): pre-mRNA-processing factor SLU7 [K12819]
DHX15 (102276273): DEAH-box helicase 15 [K12820; EC 5.6.2.6]
PRPF40A (102267021): pre-mRNA-processing factor 40 [K12821]
PRPF40B (102273618): pre-mRNA-processing factor 40 [K12821]
RBM25 (102283301): RNA-binding protein 25 [K12822]
DDX5 (102276598): DEAD-box helicase 5 [K12823; EC 5.6.2.7]
TCERG1 (102285111): transcription elongation regulator 1 [K12824]
SF3A1 (102272902): splicing factor 3A subunit 1 [K12825]
SF3A2 (102268103): splicing factor 3A subunit 2 [K12826]
SF3A3 (102267128): splicing factor 3A subunit 3 [K12827]
SF3B1 (102281418): splicing factor 3B subunit 1 [K12828]
SF3B2 (102273514): splicing factor 3B subunit 2 [K12829]
SF3B3 (102268420): splicing factor 3b subunit 3 [K12830]
SF3B4 (102277769): splicing factor 3B subunit 4 [K12831]
SF3B5 (102277653): splicing factor 3B subunit 5 [K12832]
SF3B6 (102279642): pre-mRNA branch site protein p14 [K12833]
PHF5A (102274729): PHD finger-like domain-containing protein 5A [K12834]
DDX42 (102273600): DEAD-box helicase 42 [K12835; EC 5.6.2.7]
U2AF1L4 (102277165): splicing factor U2AF 35 kDa subunit [K12836]
U2AF1 (102285962): splicing factor U2AF 35 kDa subunit [K12836]
U2AF2 (102266773): splicing factor U2AF 65 kDa subunit [K12837]
PUF60 (102284560): poly(U)-binding-splicing factor PUF60 [K12838]
SMNDC1 (102285250): survival of motor neuron-related-splicing factor 30 [K12839]
RBM17 (102274568): splicing factor 45 [K12840]
CHERP (102285356): calcium homeostasis endoplasmic reticulum protein [K12841]
U2SURP (102266982): U2-associated protein SR140 [K12842]
PRPF3 (102282454): U4/U6 small nuclear ribonucleoprotein PRP3 [K12843]
PRPF31 (102286551): U4/U6 small nuclear ribonucleoprotein PRP31 [K12844]
SNU13 (102276892): U4/U6 small nuclear ribonucleoprotein SNU13 [K12845]
SNRNP27 (102277391): U4/U6.U5 tri-snRNP-associated protein 3 [K12846]
USP39 (102275964): U4/U6.U5 tri-snRNP-associated protein 2 [K12847]
ZMAT2 (102264874): U4/U6.U5 tri-snRNP component SNU23 [K12848]
PRPF38A (102278149): pre-mRNA-splicing factor 38A [K12849]
PRPF38B (102267571): pre-mRNA-splicing factor 38B [K12850]
EFTUD2 (102273939): 116 kDa U5 small nuclear ribonucleoprotein component [K12852]
SNRNP200 (102283365): small nuclear ribonucleoprotein U5 subunit 200 [K12854; EC 5.6.2.6]
PRPF6 (102267834): pre-mRNA-processing factor 6 [K12855]
PRPF8 (102281014): pre-mRNA-processing factor 8 [K12856]
SNRNP40 (102281849): Prp8 binding protein [K12857]
DDX23 (102266279): DEAD-box helicase 23 [K12858; EC 5.6.2.7]
TXNL4A (102284090): U5 snRNP protein, DIM1 family [K12859]
CDC5L (102275998): pre-mRNA-splicing factor CDC5/CEF1 [K12860]
BCAS2 (102268189): pre-mRNA-splicing factor SPF27 [K12861]
PLRG1 (102284063): pleiotropic regulator 1 [K12862]
CWC15 (102275013): protein CWC15 [K12863]
CTNNBL1 (102283478): beta-catenin-like protein 1 [K12864]
PQBP1 (102268754): polyglutamine-binding protein 1 [K12865]
WBP11 (102285277): WW domain binding protein 11 [K12866]
XAB2 (102283562): pre-mRNA-splicing factor SYF1 [K12867]
SYF2 (102285623): pre-mRNA-splicing factor SYF2 [K12868]
CRNKL1 (102274344): crooked neck [K12869]
ISY1 (102268021): pre-mRNA-splicing factor ISY1 [K12870]
CCDC12 (102264370): coiled-coil domain-containing protein 12 [K12871]
RBM22 (102280026): pre-mRNA-splicing factor RBM22/SLT11 [K12872]
BUD31 (102280769): bud site selection protein 31 [K12873]
AQR (102266438): intron-binding protein aquarius [K12874]
ACIN1 (102277013): LOW QUALITY PROTEIN: apoptotic chromatin condensation inducer in the nucleus [K12875]
RBM8A (138984775): RNA-binding protein 8A [K12876]
MAGOH (102281131): protein mago nashi homolog [K12877]
MAGOHB (102281225): protein mago nashi homolog 2 [K12877]
THOC1 (102284986): THO complex subunit 1 [K12878]
102267029: THO complex subunit 2-like [K12879]
THOC2 (102274530): THO complex subunit 2 isoform X1 [K12879]
THOC3 (102271550): THO complex subunit 3 [K12880]
ALYREF (102288412): THO complex subunit 4 [K12881]
NCBP1 (102264518): nuclear cap-binding protein subunit 1 isoform X1 [K12882]
NCBP2 (102283595): nuclear cap-binding protein subunit 2 [K12883]
NCBP2L (106701171): nuclear cap-binding protein subunit 2-like [K12883]
HNRNPC (102281274): heterogeneous nuclear ribonucleoprotein C1/C2 [K12884]
138991154: heterogeneous nuclear ribonucleoprotein C1/C2 [K12884]
RBMX (102269220): heterogeneous nuclear ribonucleoprotein G [K12885]
HNRNPK (102278715): heterogeneous nuclear ribonucleoprotein K [K12886]
102288346: heterogeneous nuclear ribonucleoprotein K-like [K12886]
HNRNPM (102273103): heterogeneous nuclear ribonucleoprotein M [K12887]
HNRNPU (102270756): heterogeneous nuclear ribonucleoprotein U [K12888]
PCBP1 (102278319): poly(rC)-binding protein 1 [K12889]
SRSF1 (102264843): serine/arginine-rich splicing factor 1 [K12890]
SRSF2 (102282786): serine/arginine-rich splicing factor 2/8 [K12891]
SRSF3 (102272817): serine/arginine-rich splicing factor 3 [K12892]
SRSF5 (102266791): serine/arginine-rich splicing factor 4/5/6 [K12893]
SRSF4 (102272846): serine/arginine-rich splicing factor 4/5/6 [K12893]
SRSF6 (102278589): serine/arginine-rich splicing factor 4/5/6 [K12893]
SRSF7 (102285055): serine/arginine-rich splicing factor 7 [K12896]
TRA2A (102266584): transformer 2 alpha homolog [K12897]
TRA2B (102283140): transformer 2 beta homolog (Drosophila) [K12897]
102271141: serine/arginine-rich splicing factor 10-like [K12900]
SRSF10 (102285178): serine and arginine rich splicing factor 10 [K12900]
EIF4A3 (102273569): eukaryotic translation initiation factor 4A3 [K13025; EC 5.6.2.7]
SF1 (102273229): splicing factor 1 [K13095]
FUS (102271294): FUS RNA binding protein [K13098]
GPKOW (102264619): G patch domain and KOW motifs-containing protein [K13101]
BUD13 (102282550): pre-mRNA-splicing factor CWC26 [K13106]
RBMX2 (102282790): RNA-binding motif protein, X-linked 2 [K13107]
SNIP1 (102270668): smad nuclear-interacting protein 1 [K13108]
THOC5 (102268579): THO complex subunit 5 isoform X4 [K13174]
THOC6 (102285372): THO complex subunit 6 isoform X1 [K13175]
THOC7 (102285240): THO complex subunit 7 isoform X1 [K13176]
138984805: U2 spliceosomal RNA [K14277]
138985651: U5 spliceosomal RNA [K14279]
138987371: U5 spliceosomal RNA [K14279]
138987374: U5 spliceosomal RNA [K14279]
138989648: U5 spliceosomal RNA [K14279]
138990815: U5 spliceosomal RNA [K14279]
138991314: U5 spliceosomal RNA [K14279]
CASC3 (102273907): protein CASC3 [K14323]
SRSF9 (102276346): serine/arginine-rich splicing factor 9 [K21123]
CWC25 (102285630): pre-mRNA-splicing factor CWC25 [K28450]
YJU2 (102273041): splicing factor YJU2 [K28527]
